A KEGG organism pathway
Organism: Arboribacterium acericorticis IAD-21
Derived from the reference map by orthology, which does not show that the pathway is active here.
Only part of this genome's gene assignments is listed here.

Reactions:
L-Citrulline + L-Aspartate => N-(L-Arginino)succinate. ATP + L-Citrulline + L-Aspartate <=> AMP + Diphosphate + N-(L-Arginino)succinate (R01954, EC 6.3.4.5). Catalysed by argininosuccinate synthase: argG (IAD21_05357).
Urea => Ammonia + HCO3-. Urea + 2 H2O <=> HCO3- + 2 Ammonia (R13420, EC 3.5.1.5). Catalysed by urease subunit alpha: ureC (IAD21_02849).

This pathway is Arginine biosynthesis - Arboribacterium acericorticis IAD-21.
KEGG pathway aacr00220
Class: Metabolism > Amino acid metabolism
